L-isoleucine biosynthesis in Actinocatenispora comari

Class: Amino-acid biosynthesis. Proteins placed by automatic annotation (unreviewed entries).

Sub-pathway: 2-oxobutanoate from pyruvate
Step 1 of 3: (R)-citramalate synthase (EC 2.3.3.21). Genes: leuA_2 (NUM_65340, A0A8J4AKT1)
  pyruvate + acetyl-CoA + H2O = (3R)-citramalate + CoA + H(+) [RHEA:19045]

Sub-pathway: L-isoleucine from 2-oxobutanoate
Step 1 of 4: acetolactate synthase (EC 2.2.1.6). Genes: ilvB_1 (NUM_36330, A0A8J4ABL6), ilvH (NUM_36340, A0A8J4ACW3)
  2 pyruvate + H(+) = (2S)-2-acetolactate + CO2 [RHEA:25249]
Step 2 of 4: ketol-acid reductoisomerase (NADP(+)) (EC 1.1.1.86); ketol-acid reductoisomerase [NAD(P)(+)] (EC 1.1.1.383). Genes: ilvC (NUM_36350, A0A8J4ABQ5)
  (2R)-2,3-dihydroxy-3-methylbutanoate + NADP(+) = (2S)-2-acetolactate + NADPH + H(+) [RHEA:22068]
  (2R,3R)-2,3-dihydroxy-3-methylpentanoate + NADP(+) = (S)-2-ethyl-2-hydroxy-3-oxobutanoate + NADPH + H(+) [RHEA:13493]
Step 3 of 4: dihydroxy-acid dehydratase (EC 4.2.1.9). Genes: ilvD (NUM_36310, A0A8J4AES8)
  (2R)-2,3-dihydroxy-3-methylbutanoate = 3-methyl-2-oxobutanoate + H2O [RHEA:24809]
  (2R,3R)-2,3-dihydroxy-3-methylpentanoate = (S)-3-methyl-2-oxopentanoate + H2O [RHEA:27694]
Step 4 of 4: branched-chain-amino-acid transaminase (EC 2.6.1.42). Genes: ilvE (NUM_65350, A0A8J4EP45)
  L-leucine + 2-oxoglutarate = 4-methyl-2-oxopentanoate + L-glutamate [RHEA:18321]
  L-valine + 2-oxoglutarate = 3-methyl-2-oxobutanoate + L-glutamate [RHEA:24813]
  L-isoleucine + 2-oxoglutarate = (S)-3-methyl-2-oxopentanoate + L-glutamate [RHEA:24801]
